MapMan bin: Cell division > endoreduplication > somatic DNA topoisomerase VI complex
Species: Chenopodium quinoa
Database: MapMan bin assignment (MapMan store resource 546)
Identifier: 13.9.1
Parent bin: Cell division > endoreduplication
Child terms with annotated genes: Cell division > endoreduplication > somatic DNA topoisomerase VI complex > subunit TOP6A (2); Cell division > endoreduplication > somatic DNA topoisomerase VI complex > subunit TOP6B (1)

Cell division > endoreduplication > somatic DNA topoisomerase VI complex > subunit TOP6A (2):
aur62042916-ra, aur62040528-ra

Cell division > endoreduplication > somatic DNA topoisomerase VI complex > subunit TOP6B (1):
- aur62019250-ra
